ATP-dependent chromatin remodeling - Auricularia subglabra
KEGG pathway adl03082
Organism: Auricularia subglabra (Eukaryotes > Fungi > Basidiomycetes > Agaricomycetes)
Derived from the reference map by orthology, which does not show that the pathway is active here.
Class: Genetic Information Processing > Chromosome

Genes
- AURDEDRAFT_55120: SNF2 family DNA-dependent ATPase [K11654; EC 5.6.2.-]
- AURDEDRAFT_94946: histone acetyltransferase type B subunit 2 [K10752]
- AURDEDRAFT_109783: hypothetical protein [K06067; EC 3.5.1.98]
- AURDEDRAFT_116664: hypothetical protein [K06067; EC 3.5.1.98]
- AURDEDRAFT_161056: hypothetical protein [K06067; EC 3.5.1.98]
- AURDEDRAFT_158913: SNF5-domain-containing protein [K11648]
- AURDEDRAFT_178289: SNF5-domain-containing protein [K11648]
- AURDEDRAFT_114782: SWIRM-domain-containing protein [K11649]
- AURDEDRAFT_185776: SWI/SNF complex 60 kDa subunit [K11650]
- AURDEDRAFT_111600: hypothetical protein [K11665; EC 5.6.2.-]
- AURDEDRAFT_109561: hypothetical protein [K11667]
- AURDEDRAFT_116927: cysteine proteinase [K05610; EC 3.4.19.12]
- AURDEDRAFT_170982: TIP49-domain-containing protein [K04499; EC 5.6.2.4]
- AURDEDRAFT_170988: TIP49-domain-containing protein [K04499; EC 5.6.2.4]
- AURDEDRAFT_67866: DNA helicase [K04499; EC 5.6.2.4]
- AURDEDRAFT_82888: DNA helicase [K11338; EC 5.6.2.3]
- AURDEDRAFT_78969: actin-like ATPase domain-containing protein [K11672]
- AURDEDRAFT_153323: actin-like ATPase domain-containing protein [K11673]
- AURDEDRAFT_87453: hypothetical protein [K11675]
- AURDEDRAFT_186941: hypothetical protein [K11676]
- AURDEDRAFT_186421: hypothetical protein [K11661; EC 5.6.2.-]
- AURDEDRAFT_136078: hypothetical protein [K11324]
- AURDEDRAFT_53482: yeats-domain-containing protein [K11341]
- AURDEDRAFT_115729: histone H2A.Z [K11251]
- AURDEDRAFT_28375: histone-fold-containing protein [K11251]
- AURDEDRAFT_44653: hypothetical protein [K11251]
- AURDEDRAFT_57293: histone-fold-containing protein [K11251]
- AURDEDRAFT_61370: histone-fold-containing protein [K11251]
- AURDEDRAFT_77533: histone 2A [K11251]
- AURDEDRAFT_84780: Actin/actin-like protein [K11662]
- AURDEDRAFT_112482: hypothetical protein [K11663]
- AURDEDRAFT_150681: hypothetical protein [K08874]
- AURDEDRAFT_146880: MRG-domain-containing protein [K11339]
- AURDEDRAFT_143477: hypothetical protein [K11343]
- AURDEDRAFT_110416: hypothetical protein [K11321]
- AURDEDRAFT_111422: hypothetical protein [K11319]
- AURDEDRAFT_158321: hypothetical protein [K11322]
- AURDEDRAFT_187187: hypothetical protein [K11322]
- AURDEDRAFT_112050: NuA4-domain-containing protein [K11344]
- AURDEDRAFT_145648: hypothetical protein [K11304; EC 2.3.1.48]
- AURDEDRAFT_179022: hypothetical protein [K11304; EC 2.3.1.48]
